Pathway: Carbapenem biosynthesis - Providencia huaxiensis
KEGG pathway prq00332
Organism: Providencia huaxiensis (Prokaryotes > Bacteria > Enterobacteria > Providencia)
Derived from the reference map by orthology, which does not show that the pathway is active here.
Class: Metabolism > Biosynthesis of other secondary metabolites

Reactions:
  L-Glutamate => L-Glutamyl 5-phosphate. ATP + L-Glutamate <=> ADP + L-Glutamyl 5-phosphate (R00239, EC 2.7.2.11). Catalysed by glutamate 5-kinase: proB (CYG50_10920).
  L-Glutamyl 5-phosphate => L-Glutamate 5-semialdehyde. L-Glutamate 5-semialdehyde + Orthophosphate + NADP+ <=> L-Glutamyl 5-phosphate + NADPH + H+ (R03313, EC 1.2.1.41). Catalysed by glutamate-5-semialdehyde dehydrogenase: proA (CYG50_10915).
